A KEGG organism pathway
Organism: Brucella sp. 2002734562 (Prokaryotes > Bacteria > Alphaproteobacteria > Brucella)
Derived from the reference map by orthology, which does not show that the pathway is active here.

Reactions:
  L-Aspartate => 4-Phospho-L-aspartate. ATP + L-Aspartate <=> ADP + 4-Phospho-L-aspartate (R00480, EC 2.7.2.4). Catalysed by aspartate kinase: BFS01_08930.
  Sulfate => Adenylyl sulfate. ATP + Sulfate <=> Diphosphate + Adenylyl sulfate (R00529, EC 2.7.7.4). Catalysed by bifunctional enzyme CysN/CysC: BFS01_00895; sulfate adenylyltransferase subunit 2: BFS01_00890.
  Pyruvate + L-Aspartate 4-semialdehyde => (2S,4S)-4-Hydroxy-2,3,4,5-tetrahydrodipicolinate. L-Aspartate 4-semialdehyde + Pyruvate <=> (2S,4S)-4-Hydroxy-2,3,4,5-tetrahydrodipicolinate + H2O (R10147, EC 4.3.3.7). Catalysed by 4-hydroxy-tetrahydrodipicolinate synthase: BFS01_03175, BFS01_14225.
  (2S,4S)-4-Hydroxy-2,3,4,5-tetrahydrodipicolinate => 2,3,4,5-Tetrahydrodipicolinate. 2,3,4,5-Tetrahydrodipicolinate + NAD+ + H2O <=> (2S,4S)-4-Hydroxy-2,3,4,5-tetrahydrodipicolinate + NADH + H+ (R04198, EC 1.17.1.8). Catalysed by 4-hydroxy-tetrahydrodipicolinate reductase: BFS01_15130.
  (2S,4S)-4-Hydroxy-2,3,4,5-tetrahydrodipicolinate => 2,3,4,5-Tetrahydrodipicolinate. 2,3,4,5-Tetrahydrodipicolinate + NADP+ + H2O <=> (2S,4S)-4-Hydroxy-2,3,4,5-tetrahydrodipicolinate + NADPH + H+ (R04199, EC 1.17.1.8). Catalysed by 4-hydroxy-tetrahydrodipicolinate reductase: BFS01_15130.

Other genes on the map:
  BFS01_12070: aspartate-semialdehyde dehydrogenase [K00133; EC 1.2.1.11]

Name of this pathway: Monobactam biosynthesis - Brucella sp. 2002734562
KEGG pathway bru00261
Class: Metabolism > Biosynthesis of other secondary metabolites
